N-acetylneuraminate degradation in Oceanobacillus halophilus

Class: Amino-sugar metabolism. Proteins placed by automatic annotation (unreviewed entries).

Sub-pathway: D-fructose 6-phosphate from N-acetylneuraminate
Step 5 of 5: glucosamine-6-phosphate deaminase (EC 3.5.99.6). Genes: nagB (D8M06_12715, A0A495A346)
  alpha-D-glucosamine 6-phosphate + H2O = beta-D-fructose 6-phosphate + NH4(+) [RHEA:12172]
